# Starch and sucrose metabolism - Psychrobacter sp. DAB_AL43B
KEGG pathway psyc00500
Organism: Psychrobacter sp. DAB_AL43B (Prokaryotes > Bacteria > other Gammaproteobacteria > Psychrobacter)
The steps and any description are KEGG's general ones. This genome's genes are matched to them by orthology.
Class: Metabolism > Carbohydrate metabolism

Reactions:
- D-Glucose 1-phosphate => UDP-glucose. UTP + D-Glucose 1-phosphate <=> Diphosphate + UDP-glucose (R00289, EC 2.7.7.9). Catalysed by UTP--glucose-1-phosphate uridylyltransferase: galU (DABAL43B_0128).
- D-Glucose 1-phosphate <=> D-Glucose 6-phosphate (R08639, EC 5.4.2.2). Catalysed by phosphomannomutase / phosphoglucomutase: algC (DABAL43B_0673).
- D-Glucose 6-phosphate <=> D-Fructose 6-phosphate (R00771, EC 5.3.1.9). Catalysed by glucose-6-phosphate isomerase: pgi (DABAL43B_0129).
